A KEGG organism pathway
Organism: Marinobacterium iners (Prokaryotes > Bacteria > other Gammaproteobacteria > Marinobacterium)
The steps and any description are KEGG's general ones. This genome's genes are matched to them by orthology.

[Genes]
CFI10_01080: RNA pyrophosphohydrolase [K08311; EC 3.6.1.-]
CFI10_08810: ribonuclease E [K08300; EC 3.1.26.12]
CFI10_10505: ATP-dependent RNA helicase RhlB [K03732; EC 5.6.2.7]
CFI10_15910: phosphopyruvate hydratase [K01689; EC 4.2.1.11]
pnp (CFI10_16775): polyribonucleotide nucleotidyltransferase [K00962; EC 2.7.7.8]
CFI10_09515: ATP-dependent RNA helicase [K11927; EC 5.6.2.7]
CFI10_14850: ATP-dependent RNA helicase RhlE [K11927; EC 5.6.2.7]
rnr (CFI10_15515): ribonuclease R [K12573; EC 3.1.13.1]
CFI10_07585: ATP-dependent RNA helicase [K05592; EC 5.6.2.7]
recQ (CFI10_13120): DNA helicase RecQ [K03654; EC 5.6.2.4]
rho (CFI10_00930): transcription termination factor Rho [K03628]
pfkA (CFI10_18700): 6-phosphofructokinase [K00850; EC 2.7.1.11]
CFI10_01870: molecular chaperone DnaK [K04043]
groL (CFI10_03485): chaperonin GroEL [K04077; EC 5.6.1.7]
CFI10_14280: RNA chaperone Hfq [K03666]
ppk1 (CFI10_18530): polyphosphate kinase 1 [K00937; EC 2.7.4.1]
ppk2 (CFI10_03445): polyphosphate kinase 2 [K22468; EC 2.7.4.34]
CFI10_16730: poly(A) polymerase [K00970; EC 2.7.7.19]

This pathway is RNA degradation - Marinobacterium iners.
KEGG pathway mgeo03018
Class: Genetic Information Processing > Folding, sorting and degradation

The correct processing, quality control and turnover of cellular RNA molecules are critical to many aspects in the expression of genetic information. In eukaryotes, two major pathways of mRNA decay exist and both pathways are initiated by poly(A) shortening of the mRNA. In the 5' to 3' pathway, this is followed by decapping which then permits the 5' to 3' exonucleolytic degradation of transcripts. In the 3' to 5' pathway, the exosome, a large multisubunit complex, plays a key role. The exosome exists in archaeal cells, too. In bacteria, endoribonuclease E, a key enzyme involved in RNA decay and processing, organizes a protein complex called degradosome. RNase E or R interacts with the phosphate-dependent exoribonuclease polynucleotide phosphorylase, DEAD-box helicases, and additional factors in the RNA-degrading complex.
